# Acarbose and validamycin biosynthesis - Bacillus methanolicus
KEGG pathway bmet00525
Organism: Bacillus methanolicus (Prokaryotes > Bacteria > Bacilli > Bacillus)
Genes are placed on KEGG's reference pathway by orthology. The organism may not use every step.
Class: Metabolism > Biosynthesis of other secondary metabolites

Reactions
  D-Glucose 1-phosphate => dTDP-glucose. dTTP + D-Glucose 1-phosphate <=> Diphosphate + dTDP-glucose (R02328, EC 2.7.7.24). Catalysed by glucose-1-phosphate thymidylyltransferase: rmlA (BMMGA3_07030).
  dTDP-glucose => dTDP-4-oxo-6-deoxy-D-glucose. dTDP-glucose <=> dTDP-4-oxo-6-deoxy-D-glucose + H2O (R06513, EC 4.2.1.46). Catalysed by dTDP-glucose 4,6-dehydratase: rfbB (BMMGA3_07035).
